Pyrimidine synthesis in Anaerococcus jeddahensis DSM 100537
Subsystem of AGORA2 Anaerococcus jeddahensis DSM 100537, a genome-scale metabolic model of Anaerococcus jeddahensis DSM 100537, version 2.01. It holds 19 reactions and 9 genes.

1. aspartate carbamoyltransferase (ASPCT), EC 2.1.3.2
   L-aspartate + Carbamoyl phosphate => N-Carbamoyl-L-aspartate + H+ + phosphate  (cytosol)
   Genes: BN2087_RS06205 or BN2087_RS06210

2. Dihydroorotase (DHORTS), EC 3.5.2.3
   (S)-dihydroorotate + H2O <=> N-Carbamoyl-L-aspartate + H+  (cytosol)
   Genes: BN2087_RS06215

3. dihydoorotic acid dehydrogenase NAD (DHORD6)
   (S)-dihydroorotate + NAD+ <=> H+ + NADH + Orotate  (cytosol)
   Genes: BN2087_RS06225 or BN2087_RS06230

4. Orotidine-5-phosphate pyrophosphate phosphoribosyltransferase (OROTPT), EC 2.4.2.10
   Orotate + 5-Phospho-alpha-D-ribose 1-diphosphate => Orotidine 5-phosphate + Diphosphate  (cytosol)
   Genes: BN2087_RS06235

5. Orotidine-5-Phosphate Decarboxylase (OMPDC), EC 4.1.1.23
   H+ + Orotidine 5-phosphate => CO2 + UMP  (cytosol)
   Genes: BN2087_RS06220

6. Uridine Kinase (ATP:Uridine) (URIK1), EC 2.7.1.213, 2.7.1.48
   ATP + Uridine => ADP + H+ + UMP  (cytosol)
   Genes: BN2087_RS04320

7. cytidine kinase (dCTP:Cytidine) (URIK10), EC 2.7.1.48
   Cytidine + dCTP => CMP + dCDP + H+  (cytosol)
   Genes: BN2087_RS04320 or BN2087_RS06745

8. cytidine kinase (dUTP:Cytidine) (URIK11), EC 2.7.1.48
   Cytidine + dUTP => CMP + dUDP + H+  (cytosol)
   Genes: BN2087_RS04320 or BN2087_RS06745

9. cytidine kinase (dATP:Cytidine) (URIK12), EC 2.7.1.48
   Cytidine + dATP => CMP + dADP + H+  (cytosol)
   Genes: BN2087_RS04320 or BN2087_RS06745

10. cytidine kinase (dGTP:Cytidine) (URIK13), EC 2.7.1.48
   Cytidine + dGTP => CMP + dGDP + H+  (cytosol)
   Genes: BN2087_RS04320 or BN2087_RS06745

11. cytidine kinase (dTTP:Cytidine) (URIK14), EC 2.7.1.48
   Cytidine + dTTP => CMP + dTDP + H+  (cytosol)
   Genes: BN2087_RS04320 or BN2087_RS06745

12. uridine kinase (GTP:Uridine) (URIK2), EC 2.7.1.48
   GTP + Uridine => GDP + H+ + UMP  (cytosol)
   Genes: BN2087_RS04320

13. uridine kinase (ITP:Uridine) (URIK3), EC 2.7.1.48
   ITP(3-) + Uridine => H+ + IDP(3-) + UMP  (cytosol)
   Genes: BN2087_RS04320

14. uridine kinase (UTP:Uridine) (URIK4), EC 2.7.1.48
   Uridine + UTP => H+ + UDP + UMP  (cytosol)
   Genes: BN2087_RS04320 or BN2087_RS06745

15. uridine kinase (dCTP:Uridine) (URIK5), EC 2.7.1.48
   dCTP + Uridine => dCDP + H+ + UMP  (cytosol)
   Genes: BN2087_RS04320 or BN2087_RS06745

16. uridine kinase (dUTP:Uridine) (URIK6), EC 2.7.1.48
   dUTP + Uridine => dUDP + H+ + UMP  (cytosol)
   Genes: BN2087_RS04320 or BN2087_RS06745

17. uridine kinase (dATP:Uridine) (URIK7), EC 2.7.1.48
   dATP + Uridine => dADP + H+ + UMP  (cytosol)
   Genes: BN2087_RS04320 or BN2087_RS06745

18. uridine kinase (dGTP:Uridine) (URIK8), EC 2.7.1.48
   dGTP + Uridine => dGDP + H+ + UMP  (cytosol)
   Genes: BN2087_RS04320 or BN2087_RS06745

19. uridine kinase (dTTP:Uridine) (URIK9), EC 2.7.1.48
   dTTP + Uridine => dTDP + H+ + UMP  (cytosol)
   Genes: BN2087_RS04320 or BN2087_RS06745

Genes: BN2087_RS06205, BN2087_RS06210, BN2087_RS06225, BN2087_RS06230, BN2087_RS06215, BN2087_RS06220, BN2087_RS06235, BN2087_RS04320, BN2087_RS06745